Benzoate degradation - Corynebacterium felinum
KEGG pathway cfeu00362
Organism: Corynebacterium felinum (Prokaryotes > Bacteria > Actinomycetota > Corynebacterium)
Projected from a reference pathway through KEGG orthologs, so not all of it need apply to this organism.
Class: Metabolism > Xenobiotics biodegradation and metabolism

Reactions:
2-Oxo-2,3-dihydrofuran-5-acetate => 3-Oxoadipate. 2-Oxo-2,3-dihydrofuran-5-acetate + H2O <=> 3-Oxoadipate (R02991, EC 3.1.1.24). Catalysed by 3-oxoadipate enol-lactonase: catD (CFELI_06210).
Cyclohexane-1-carboxylate => trans-4-Hydroxycyclohexanecarboxylate. Cyclohexane-1-carboxylate + 2 Reduced ferredoxin + Oxygen + 2 H+ <=> trans-4-Hydroxycyclohexanecarboxylate + 2 Oxidized ferredoxin + H2O (R13327, EC 1.14.15.40). Catalysed by 3-phenylpropionate/trans-cinnamate dioxygenase ferredoxin reductase component: bedA (CFELI_14025).
2-Hydroxy-2,4-pentadienoate => 4-Hydroxy-2-oxopentanoate. 2-Hydroxy-2,4-pentadienoate + H2O <=> 4-Hydroxy-2-oxopentanoate (R02601, EC 4.2.1.80). Catalysed by 2-oxopent-4-enoate/cis-2-oxohex-4-enoate hydratase: mhpD (CFELI_13980).
4-Hydroxy-2-oxopentanoate => Acetaldehyde + Pyruvate. Acetaldehyde + Pyruvate <=> 4-Hydroxy-2-oxopentanoate (R00750, EC 4.1.3.39). Catalysed by 4-hydroxy 2-oxovalerate aldolase: CFELI_13990.
Acetaldehyde <=> Acetyl-CoA. Acetaldehyde + CoA + NAD+ <=> Acetyl-CoA + NADH + H+ (R00228, EC 1.2.1.10). Catalysed by acetaldehyde dehydrogenase: mhpF (CFELI_13985).
Glutaryl-CoA => Crotonoyl-CoA. Glutaryl-CoA + Electron-transferring flavoprotein <=> Crotonoyl-CoA + Reduced electron-transferring flavoprotein + CO2 (R02488, EC 1.3.8.6). Catalysed by glutaryl-CoA dehydrogenase: mmgC1 (CFELI_05820), mmgC2 (CFELI_05865).
Crotonoyl-CoA => (S)-3-Hydroxybutanoyl-CoA. (S)-3-Hydroxybutanoyl-CoA <=> Crotonoyl-CoA + H2O (R03026, EC 4.2.1.17). Catalysed by enoyl-CoA hydratase: echA3 (CFELI_05845).
Acetoacetyl-CoA => Acetyl-CoA. 2 Acetyl-CoA <=> CoA + Acetoacetyl-CoA (R00238, EC 2.3.1.9). Catalysed by acetyl-CoA C-acetyltransferase: CFELI_05825.
